A KEGG organism pathway
Organism: Paraburkholderia kururiensis (Prokaryotes > Bacteria > Betaproteobacteria > Paraburkholderia)
The steps and any description are KEGG's general ones. This genome's genes are matched to them by orthology.
Only part of this genome's gene assignments is listed here.

Reactions:
  4-Hydroxybenzoate + all-trans-Polyprenyl diphosphate => 4-Hydroxy-3-polyprenylbenzoate. all-trans-Polyprenyl diphosphate + 4-Hydroxybenzoate <=> 4-Hydroxy-3-polyprenylbenzoate + Diphosphate (R05000, EC 2.5.1.39). Catalysed by 4-hydroxybenzoate polyprenyltransferase: ubiA (U0042_16155).
  2-Methoxy-6-all-trans-polyprenyl-1,4-benzoquinol => 5-Methoxy-2-methyl-3-(all-trans-polyprenyl)benzene-1,4-diol. S-Adenosyl-L-methionine + 2-Methoxy-6-all-trans-polyprenyl-1,4-benzoquinol <=> S-Adenosyl-L-homocysteine + 5-Methoxy-2-methyl-3-(all-trans-polyprenyl)benzene-1,4-diol (R09737, EC 2.1.1.201). Catalysed by demethylmenaquinone methyltransferase / 2-methoxy-6-polyprenyl-1,4-benzoquinol methylase: ubiE (U0042_21215).
  Demethylmenaquinol => Menaquinol. Demethylmenaquinol + S-Adenosyl-L-methionine <=> Menaquinol + S-Adenosyl-L-homocysteine (R09736, EC 2.1.1.163). Catalysed by demethylmenaquinone methyltransferase / 2-methoxy-6-polyprenyl-1,4-benzoquinol methylase: ubiE.
  2-Polyprenyl-6-hydroxyphenol => 2-Polyprenyl-6-methoxyphenol. 2-Polyprenyl-6-hydroxyphenol + S-Adenosyl-L-methionine <=> 2-Polyprenyl-6-methoxyphenol + S-Adenosyl-L-homocysteine (R08769, EC 2.1.1.222). Catalysed by 2-polyprenyl-6-hydroxyphenyl methylase / 3-demethylubiquinone-9 3-methyltransferase: ubiG (U0042_14480).
  3-Demethylubiquinol => Ubiquinol. S-Adenosyl-L-methionine + 3-Demethylubiquinol <=> S-Adenosyl-L-homocysteine + Ubiquinol (R12657, EC 2.1.1.64). Catalysed by 2-polyprenyl-6-hydroxyphenyl methylase / 3-demethylubiquinone-9 3-methyltransferase: ubiG.
  2-Polyprenyl-6-methoxy-1,4-benzoquinone + S-Adenosyl-L-methionine <=> 2-Polyprenyl-3-methyl-6-methoxy-1,4-benzoquinone + S-Adenosyl-L-homocysteine (R08774). Catalysed by demethylmenaquinone methyltransferase / 2-methoxy-6-polyprenyl-1,4-benzoquinol methylase: ubiE.

Name of this pathway: Ubiquinone and other terpenoid-quinone biosynthesis - Paraburkholderia kururiensis
KEGG pathway phun00130
Class: Metabolism > Metabolism of cofactors and vitamins

Modules complete in this genome:
  Ubiquinone biosynthesis, prokaryotes, chorismate (+ polyprenyl-PP) => ubiquinol (M00117)
